Organism: Agromyces badenianii. Proteins placed by automatic annotation (unreviewed entries).

Sub-pathway: D-glyceraldehyde 3-phosphate and beta-D-fructose 6-phosphate from D-ribose 5-phosphate and D-xylulose 5-phosphate (non-oxidative stage)
Step 2 of 3: transaldolase (EC 2.2.1.2). Genes: tal (DCE93_07885, A0A2S0WW88)
  D-sedoheptulose 7-phosphate + D-glyceraldehyde 3-phosphate = D-erythrose 4-phosphate + beta-D-fructose 6-phosphate [RHEA:17053]

Sub-pathway: D-ribulose 5-phosphate from D-glucose 6-phosphate (oxidative stage)
Step 1 of 3: glucose-6-phosphate dehydrogenase (NADP(+)) (EC 1.1.1.49); glucose-6-phosphate dehydrogenase [NAD(P)(+)] (EC 1.1.1.363). Genes: zwf (DCE93_07895, A0A2S0WWM1)
  D-glucose 6-phosphate + NADP(+) = 6-phospho-D-glucono-1,5-lactone + NADPH + H(+) [RHEA:15841]
Step 2 of 3: 6-phosphogluconolactonase (EC 3.1.1.31). Genes: pgl (DCE93_07905, A0A2S0WW72)
  6-phospho-D-glucono-1,5-lactone + H2O = 6-phospho-D-gluconate + H(+) [RHEA:12556]
Step 3 of 3: phosphogluconate dehydrogenase (NADP(+)-dependent, decarboxylating) (EC 1.1.1.44). Genes: DCE93_03675 (A0A2S0WU60)
  6-phospho-D-gluconate + NADP(+) = D-ribulose 5-phosphate + CO2 + NADPH [RHEA:10116]

Pathway: pentose phosphate pathway (carbohydrate degradation) in Agromyces badenianii.
